# Photosynthesis > photophosphorylation > linear electron flow > ferredoxin-NADP reductase (FNR) activity > FNR membrane-tethering > FNR-interacting protein (TIC62)

Organism: Schrenkiella parvula
Source: MapMan bin assignment (PLAZA 5.0)

Genes assigned to this bin (1):
- Sp3g16990

Identifier: 1.1.5.2.2.2
Parent bin: Photosynthesis > photophosphorylation > linear electron flow > ferredoxin-NADP reductase (FNR) activity > FNR membrane-tethering
